(S)-3-hydroxy-3-methylglutaryl-CoA degradation in Grosmannia clavigera kw1407

Class: Metabolic intermediate metabolism. Proteins placed by automatic annotation (unreviewed entries).

Sub-pathway: acetoacetate from (S)-3-hydroxy-3-methylglutaryl-CoA
Step 1 of 1: hydroxymethylglutaryl-CoA lyase (EC 4.1.3.4). Genes: CMQ_6733 (F0X6X2), CMQ_8094 (F0XL57)
  (3S)-3-hydroxy-3-methylglutaryl-CoA = acetoacetate + acetyl-CoA [RHEA:24404]
